Gluconeogenesis in Arcicella aurantiaca

Class: Carbohydrate biosynthesis. Proteins placed by automatic annotation (unreviewed entries).

Member: glucose-6-phosphate isomerase (EC 5.3.1.9). Genes: pgi (LV89_04659, A0A316DF69)
  alpha-D-glucose 6-phosphate = beta-D-fructose 6-phosphate [RHEA:11816]
Member: triose-phosphate isomerase (EC 5.3.1.1). Genes: tpiA (LV89_02692, A0A316E727)
  D-glyceraldehyde 3-phosphate = dihydroxyacetone phosphate [RHEA:18585]
Member: phosphoenolpyruvate carboxykinase (ATP) (EC 4.1.1.49). Genes: pckA (LV89_00760, A0A316EDF0)
  oxaloacetate + ATP = phosphoenolpyruvate + ADP + CO2 [RHEA:18617]
